Malonyl-CoA biosynthesis in Stackebrandtia nassauensis DSM 44728

Class: Lipid metabolism. Proteins placed by automatic annotation (unreviewed entries).

Sub-pathway: malonyl-CoA from acetyl-CoA
Step 1 of 1: acetyl-CoA carboxytransferase (EC 2.1.3.15). Genes: Snas_0213 (D3Q1T4)
  N(6)-carboxybiotinyl-L-lysyl-[protein] + acetyl-CoA = N(6)-biotinyl-L-lysyl-[protein] + malonyl-CoA [RHEA:54728]
